Organism: Aestuariibaculum lutulentum L182, genome GCF_032926325.1 (Bacteroidota); 2 of 24 orthologous groups of one pathway present.

- CysG, Uroporphyrinogen-III C-methyltransferase (COG0007; EC 2.1.1.107): R1X58_RS08340 (WP_240573640.1, 254 aa)
- PduO, Cob(II)alamin adenosyltransferase (COG2096; EC 2.5.1.17): R1X58_RS01545 (WP_240571557.1, 191 aa)
Not found in this genome: CobF (COG2243), CobJ (COG1010), CobM (COG2875), CobK (COG2099), CobL (COG2241), CobL (COG2242), CobH (COG2082), CobB (COG1797), CobN (COG1429), CobT2 (COG4547), BtuR (COG2109), CobQ (COG1492), CbiB (COG1270), CobY (COG2266), CobU (COG2087), CobS (COG0368), CbiK (COG4822), SirB (COG2138), CbiG (COG2073), CbiD (COG1903), CobT (COG2038), CbiZ (COG1865)

Pathway or system: Cobalamine/B12 biosynthesis.
